# Agathobacter rectalis DSM 17629

Carbohydrate-active enzymes of this genome, by CAZy family (locus or protein name [GenBank protein]).
Taxonomy ID: 657318
Lineage: cellular organisms; Bacteria; Bacillati; Bacillota; Clostridia; Lachnospirales; Lachnospiraceae; Agathobacter; Agathobacter rectalis
Glycoside Hydrolases (GH) in 49 proteins; GlycosylTransferases (GT) in 39 proteins; Carbohydrate Esterases (CE) in 4 proteins; Carbohydrate-Binding Modules (CBM) in 13 proteins

GH1 (1): EUR_32540 [CBK92155.1]
GH2 (3): EUR_16880 [CBK90745.1]; EUR_23330 [CBK91325.1]; EUR_16730 [CBK90733.1]
GH3 (4): EUR_20760 [CBK91095.1]; EUR_24580 [CBK91437.1]; EUR_25010 [CBK91477.1]; EUR_17040 [CBK90758.1]
GH5 (1): EUR_02280 [CBK89462.1]
GH8 (1): EUR_20710 [CBK91091.1]
GH13 (7): EUR_19480 [CBK90978.1]; EUR_32610 [CBK92162.1]; EUR_19490 [CBK90979.1]; EUR_20480 [CBK91069.1]; maltogenic α-amylase (EUR_01860) [CBK89424.1]; EUR_01360 [CBK89380.1]; EUR_14770 [CBK90567.1]
GH18 (1): EUR_28680 [CBK91815.1]
GH23 (2): EUR_10040 [CBK90157.1]; EUR_29710 [CBK91900.1]
GH25 (1): EUR_05130 [CBK89713.1]
GH31 (3): EUR_25550 [CBK91527.1]; EUR_01450 [CBK89389.1]; EUR_01440 [CBK89388.1]
GH32 (2): EUR_31590 [CBK92067.1]; EUR_31800 [CBK92086.1]
GH36 (1): EUR_01350 [CBK89379.1]
GH42 (2): EUR_26760 [CBK91637.1]; EUR_22830 [CBK91281.1]
GH43+CBM91 (2): EUR_25660 [CBK91538.1]; EUR_20740 [CBK91093.1]
GH51 (1): EUR_26750 [CBK91636.1]
GH53 (2): EUR_23340 [CBK91326.1]; EUR_20400 [CBK91062.1]
GH73 (2): EUR_28060 [CBK91761.1]; EUR_14940 [CBK90584.1]
GH77 (1): EUR_14230 [CBK90516.1]
GH94 (3): EUR_20990 [CBK91117.1]; EUR_24620 [CBK91441.1]; EUR_24610 [CBK91440.1]
GH112 (1): EUR_30710 [CBK91983.1]
GH172 (1): EUR_31840 [CBK92090.1]
GH190 (1): EUR_22770 [CBK91277.1]
GT2 (14): EUR_24940 [CBK91470.1]; EUR_06850 [CBK89873.1]; EUR_08520 [CBK90019.1]; EUR_18790 [CBK90912.1]; EUR_20610 [CBK91082.1]; EUR_24950 [CBK91471.1]; EUR_24960 [CBK91472.1]; EUR_25060 [CBK91481.1]; EUR_25200 [CBK91495.1]; EUR_25380 [CBK91510.1]; EUR_18810 [CBK90914.1]; EUR_18820 [CBK90915.1]; EUR_18840 [CBK90917.1]; EUR_25240 [CBK91499.1]
GT2+GT8 (1): EUR_26180 [CBK91587.1]
GT4 (7): EUR_26310 [CBK91595.1]; EUR_08500 [CBK90017.1]; EUR_08530 [CBK90020.1]; EUR_08550 [CBK90022.1]; EUR_18860 [CBK90919.1]; EUR_25210 [CBK91496.1]; EUR_26200 [CBK91589.1]
GT5 (2): EUR_17450 [CBK90798.1]; EUR_16230 (GlgA) [CBK90689.1]
GT8 (2): EUR_26190 [CBK91588.1]; EUR_26320 [CBK91596.1]
GT28 (1): EUR_28900 [CBK91832.1]
GT35 (2): EUR_27100 [CBK91667.1]; EUR_20850 [CBK91104.1]
GT51 (2): EUR_03240 [CBK89548.1]; EUR_06090 [CBK89800.1]
GT111 (1): EUR_25190 [CBK91494.1]
GT113 (2): EUR_26220 [CBK91591.1]; EUR_26230 [CBK91592.1]
GT119 (2): EUR_13240 [CBK90430.1]; EUR_12350 [CBK90347.1]
GT125 (2): EUR_25160 [CBK91491.1]; EUR_18830 [CBK90916.1]
CE4 (3): EUR_13570 [CBK90456.1]; EUR_25480 [CBK91520.1]; EUR_27410 [CBK91697.1]
CE9 (1): EUR_08680 [CBK90031.1]
CBM13 (1): EUR_11660 [CBK90291.1]
CBM34+GH13 (1): EUR_05180 [CBK89717.1]
CBM48+GH13 (4): EUR_14030 [CBK90497.1]; EUR_08140 [CBK89986.1]; EUR_14250 [CBK90518.1]; EUR_28650 (GlgB) [CBK91812.1]
CBM50 (1): EUR_30160 [CBK91936.1]
CBM82+CBM26+CBM26+CBM41+CBM83+GH13 (1): multidomain α-amylase (EUR_21100) (cell-wall anchored) [CBK91127.1]